L-lysine biosynthesis via DAP pathway in Paenibacillus aquistagni

Class: Amino-acid biosynthesis. Proteins placed by automatic annotation (unreviewed entries).

Sub-pathway: (S)-tetrahydrodipicolinate from L-aspartate
Step 1 of 4: aspartate kinase (EC 2.7.2.4). Genes: SAMN06295960_0675 (A0A1X7IQ33), SAMN06295960_1665 (A0A1X7JIW6)
  L-aspartate + ATP = 4-phospho-L-aspartate + ADP [RHEA:23776]
Step 2 of 4: aspartate-semialdehyde dehydrogenase (EC 1.2.1.11). Genes: asd (SAMN06295960_0674, A0A1X7IP88)
  L-aspartate 4-semialdehyde + phosphate + NADP(+) = 4-phospho-L-aspartate + NADPH + H(+) [RHEA:24284]
Step 3 of 4: 4-hydroxy-tetrahydrodipicolinate synthase (EC 4.3.3.7). Genes: dapA (SAMN06295960_0676, A0A1X7IPC8)
  L-aspartate 4-semialdehyde + pyruvate = (2S,4S)-4-hydroxy-2,3,4,5-tetrahydrodipicolinate + H2O + H(+) [RHEA:34171]
Step 4 of 4: 4-hydroxy-tetrahydrodipicolinate reductase (EC 1.17.1.8). Genes: dapB (SAMN06295960_1509, A0A1X7JEC0)
  (S)-2,3,4,5-tetrahydrodipicolinate + NAD(+) + H2O = (2S,4S)-4-hydroxy-2,3,4,5-tetrahydrodipicolinate + NADH + H(+) [RHEA:35323]
  (S)-2,3,4,5-tetrahydrodipicolinate + NADP(+) + H2O = (2S,4S)-4-hydroxy-2,3,4,5-tetrahydrodipicolinate + NADPH + H(+) [RHEA:35331]

Sub-pathway: DL-2,6-diaminopimelate from (S)-tetrahydrodipicolinate
Step 1 of 1: diaminopimelate dehydrogenase (EC 1.4.1.16). Genes: SAMN06295960_2831 (A0A1X7KYT3)
  meso-2,6-diaminopimelate + NADP(+) + H2O = (S)-2-amino-6-oxoheptanedioate + NH4(+) + NADPH + H(+) [RHEA:13561]

Sub-pathway: DL-2,6-diaminopimelate from LL-2,6-diaminopimelate
Step 1 of 1: diaminopimelate epimerase (EC 5.1.1.7). Genes: dapF (SAMN06295960_0498, A0A1X7IIG5)
  (2S,6S)-2,6-diaminopimelate = meso-2,6-diaminopimelate [RHEA:15393]

Sub-pathway: L-lysine from DL-2,6-diaminopimelate
Step 1 of 1: diaminopimelate decarboxylase (EC 4.1.1.20). Genes: lysA (SAMN06295960_1605, A0A1X7JJB6)
  meso-2,6-diaminopimelate + H(+) = L-lysine + CO2 [RHEA:15101]
